Acetyl-CoA biosynthesis in Desulfobotulus alkaliphilus

Class: Metabolic intermediate biosynthesis. Proteins placed by automatic annotation (unreviewed entries).

Sub-pathway: acetyl-CoA from acetate
Step 1 of 2: acetate kinase (EC 2.7.2.1). Genes: ackA (LZ24_01357, A0A562RW84)
  acetate + ATP = acetyl phosphate + ADP [RHEA:11352]
